S-adenosyl-L-methionine biosynthesis in Aquella oligotrophica

Class: Amino-acid biosynthesis. Proteins placed by automatic annotation (unreviewed entries).

Sub-pathway: S-adenosyl-L-methionine from L-methionine
Step 1 of 1: methionine adenosyltransferase (EC 2.5.1.6). Genes: metK (CUN60_07845, A0A2I7N6X6)
  L-methionine + ATP + H2O = S-adenosyl-L-methionine + phosphate + diphosphate [RHEA:21080]
